One subsystem of EMBL GEMs bacterium JKG1, a genome-scale metabolic model of bacterium JKG1: 128 reactions and 18 genes.
The model file names no subsystems; reactions are grouped by the subsystem or pathway that their identifiers have in BiGG, VMH, KEGG or MetaCyc, so a group may be only a fragment of its pathway.

1. Acyl-(acyl carrier protein):phosphate acyltransferase (C12:0)
   Dodecanoyl-ACP (n-C12:0ACP) + H+ + Phosphate -> Acyl carrier protein + Dodecanoly-phosphate (n-C12:0)  (cytosol)
   Genes: WP_026369370.1

2. Acyl-phosphate:glycerol-3-phosphate acyltransferase (C12:0)
   Dodecanoly-phosphate (n-C12:0) + Glycerol 3-phosphate -> 1-dodecanoyl-sn-glycerol 3-phosphate + H+ + Phosphate  (cytosol)
   Genes: WP_029214995.1

3. 1-tetradecanoyl-sn-glycerol 3-phosphate O-acyltransferase (n-C12:0), EC 2.3.1.51
   1-dodecanoyl-sn-glycerol 3-phosphate + Dodecanoyl-ACP (n-C12:0ACP) -> Acyl carrier protein + 1,2-didodecanoyl-sn-glycerol 3-phosphate  (cytosol)

4. CDP-diacylglycerol synthetase (n-C12:0), EC 2.7.7.41
   CTP + H+ + 1,2-didodecanoyl-sn-glycerol 3-phosphate -> CDP-1,2-didodecanoylglycerol + Diphosphate  (cytosol)
   Genes: WP_029215583.1 or WP_052344010.1

5. Phosphatidylglycerol synthase (n-C12:0), EC 2.7.8.5
   CDP-1,2-didodecanoylglycerol + Glycerol 3-phosphate -> CMP + H+ + Phosphatidylglycerophosphate (didodecanoyl, n-C12:0)  (cytosol)
   Genes: WP_043097223.1 or WP_081752898.1

6. Phosphatidylserine syntase (n-C12:0), EC 2.7.8.8
   CDP-1,2-didodecanoylglycerol + L-Serine -> CMP + H+ + Phosphatidylserine (didodecanoyl, n-C12:0)  (cytosol)

7. Phosphatidylserine decarboxylase (n-C12:0), EC 4.1.1.65
   H+ + Phosphatidylserine (didodecanoyl, n-C12:0) -> CO2 + Phosphatidylethanolamine (didodecanoyl, n-C12:0)  (cytosol)
   Genes: WP_081752566.1

8. Phosphatidate phosphatase (n-C12:0)
   H2O + 1,2-didodecanoyl-sn-glycerol 3-phosphate -> 1,2-Diacyl-sn-glycerol (didodecanoyl, n-C12:0) + Phosphate  (cytosol)

9. Diacylglycerol kinase (n-C12:0)
   1,2-Diacyl-sn-glycerol (didodecanoyl, n-C12:0) + ATP -> ADP + H+ + 1,2-didodecanoyl-sn-glycerol 3-phosphate  (cytosol)
   Genes: WP_026369976.1 or WP_043097821.1

10. Acylphosphatase (C12:0)
   Dodecanoly-phosphate (n-C12:0) + H2O -> Dodecanoate (n-C12:0) + 2 H+ + Phosphate  (cytosol)
   Genes: WP_026370146.1

11. 2-acyl-glycerophospho-glycerol acyltransferase (n-C12:0)
   2-Acyl-sn-glycero-3-phosphoglycerol (n-C12:0) + ATP + Dodecanoate (n-C12:0) -> AMP + Phosphatidylglycerol (didodecanoyl, n-C12:0) + Diphosphate  (cytosol)
   Genes: WP_029214887.1

12. Acyl-(acyl carrier protein):phosphate acyltransferase (C14:0)
   H+ + Myristoyl-ACP (n-C14:0ACP) + Phosphate -> Acyl carrier protein + Tetradecanoyl-phosphate (n-C14:0)  (cytosol)
   Genes: WP_026369370.1

13. Acyl-phosphate:glycerol-3-phosphate acyltransferase (C14:0)
   Glycerol 3-phosphate + Tetradecanoyl-phosphate (n-C14:0) -> 1-tetradecanoyl-sn-glycerol 3-phosphate + H+ + Phosphate  (cytosol)
   Genes: WP_029214995.1

14. 1-tetradecanoyl-sn-glycerol 3-phosphate O-acyltransferase (n-C14:0), EC 2.3.1.51
   1-tetradecanoyl-sn-glycerol 3-phosphate + Myristoyl-ACP (n-C14:0ACP) -> Acyl carrier protein + 1,2-ditetradecanoyl-sn-glycerol 3-phosphate  (cytosol)

15. CDP-diacylglycerol synthetase (n-C14:0), EC 2.7.7.41
   CTP + H+ + 1,2-ditetradecanoyl-sn-glycerol 3-phosphate -> CDP-1,2-ditetradecanoylglycerol + Diphosphate  (cytosol)
   Genes: WP_029215583.1 or WP_052344010.1

16. Phosphatidylglycerol synthase (n-C14:0)
   CDP-1,2-ditetradecanoylglycerol + Glycerol 3-phosphate -> CMP + H+ + Phosphatidylglycerophosphate (ditetradecanoyl, n-C14:0)  (cytosol)
   Genes: WP_043097223.1 or WP_081752898.1

17. Phosphatidylglycerol phosphate phosphatase (n-C14:0)
   H2O + Phosphatidylglycerophosphate (ditetradecanoyl, n-C14:0) -> Phosphatidylglycerol (ditetradecanoyl, n-C14:0) + Phosphate  (cytosol)

18. Phosphatidylserine syntase (n-C14:0)
   CDP-1,2-ditetradecanoylglycerol + L-Serine -> CMP + H+ + Phosphatidylserine (ditetradecanoyl, n-C14:0)  (cytosol)

19. Phosphatidylserine decarboxylase (n-C14:0)
   H+ + Phosphatidylserine (ditetradecanoyl, n-C14:0) -> CO2 + Phosphatidylethanolamine (ditetradecanoyl, n-C14:0)  (cytosol)
   Genes: WP_081752566.1

20. Acylphosphatase (C14:0)
   H2O + Tetradecanoyl-phosphate (n-C14:0) -> 2 H+ + Phosphate + Tetradecanoate (n-C14:0)  (cytosol)
   Genes: WP_026370146.1

21. Acyl-(acyl carrier protein):phosphate acyltransferase (C14:1)
   H+ + Phosphate + Cis-tetradec-7-enoyl-[acyl-carrier protein] (n-C14:1) -> Acyl carrier protein + Tetradecanoyl-phosphate (n-C14:1)  (cytosol)
   Genes: WP_026369370.1

22. Acyl-phosphate:glycerol-3-phosphate acyltransferase (C14:1)
   Glycerol 3-phosphate + Tetradecanoyl-phosphate (n-C14:1) -> 1-tetradec-7-enoyl-sn-glycerol 3-phosphate + H+ + Phosphate  (cytosol)
   Genes: WP_029214995.1

23. 1-tetradec-7-enoyl-sn-glycerol 3-phosphate O-acyltransferase (n-C14:1), EC 2.3.1.51
   1-tetradec-7-enoyl-sn-glycerol 3-phosphate + Cis-tetradec-7-enoyl-[acyl-carrier protein] (n-C14:1) -> Acyl carrier protein + 1,2-ditetradec-7-enoyl-sn-glycerol 3-phosphate  (cytosol)

24. CDP-diacylglycerol synthetase (n-C14:1), EC 2.7.7.41
   CTP + H+ + 1,2-ditetradec-7-enoyl-sn-glycerol 3-phosphate -> CDP-1,2-ditetradec-7-enoylglycerol + Diphosphate  (cytosol)
   Genes: WP_052344010.1

25. Phosphatidylglycerol synthase (n-C14:1)
   CDP-1,2-ditetradec-7-enoylglycerol + Glycerol 3-phosphate -> CMP + H+ + Phosphatidylglycerophosphate (ditetradec-7-enoyl, n-C14:1)  (cytosol)
   Genes: WP_043097223.1 or WP_081752898.1

26. Phosphatidylglycerol phosphate phosphatase (n-C14:1)
   H2O + Phosphatidylglycerophosphate (ditetradec-7-enoyl, n-C14:1) -> Phosphatidylglycerol (ditetradec-7-enoyl, n-C14:1) + Phosphate  (cytosol)

27. Acylphosphatase (C14:1)
   H2O + Tetradecanoyl-phosphate (n-C14:1) -> 2 H+ + Phosphate + Tetradecenoate (n-C14:1)  (cytosol)
   Genes: WP_026370146.1

28. 2-acyl-glycerophospho-ethanolamine acyltransferase (n-C14:1)
   2-Acyl-sn-glycero-3-phosphoethanolamine (n-C14:1) + ATP + Tetradecenoate (n-C14:1) -> AMP + Phosphatidylethanolamine (ditetradec-7-enoyl, n-C14:1) + Diphosphate  (cytosol)
   Genes: WP_029214887.1

29. Acyl-(acyl carrier protein):phosphate acyltransferase (C16:0)
   H+ + Palmitoyl-ACP (n-C16:0ACP) + Phosphate -> Acyl carrier protein + Hexadecanoyl-phosphate (n-C16:0)  (cytosol)
   Genes: WP_026369370.1

30. Acyl-phosphate:glycerol-3-phosphate acyltransferase (C16:0)
   Glycerol 3-phosphate + Hexadecanoyl-phosphate (n-C16:0) -> 1-hexadecanoyl-sn-glycerol 3-phosphate + H+ + Phosphate  (cytosol)
   Genes: WP_029214995.1

31. 1-hexadecanoyl-sn-glycerol 3-phosphate O-acyltransferase (n-C16:0), EC 2.3.1.51
   1-hexadecanoyl-sn-glycerol 3-phosphate + Palmitoyl-ACP (n-C16:0ACP) -> Acyl carrier protein + 1,2-dihexadecanoyl-sn-glycerol 3-phosphate  (cytosol)
   Genes: WP_081752604.1

32. CDP-diacylglycerol synthetase (n-C16:0), EC 2.7.7.41
   CTP + H+ + 1,2-dihexadecanoyl-sn-glycerol 3-phosphate -> CDP-1,2-dihexadecanoylglycerol + Diphosphate  (cytosol)
   Genes: WP_029215583.1 or WP_052344010.1

33. Phosphatidylglycerol synthase (n-C16:0), EC 2.7.8.5
   CDP-1,2-dihexadecanoylglycerol + Glycerol 3-phosphate -> CMP + H+ + Phosphatidylglycerophosphate (dihexadecanoyl, n-C16:0)  (cytosol)
   Genes: WP_043097223.1 or WP_081752898.1

34. Phosphatidylglycerol phosphate phosphatase (n-C16:0), EC 3.1.3.27
   H2O + Phosphatidylglycerophosphate (dihexadecanoyl, n-C16:0) -> Phosphatidylglycerol (dihexadecanoyl, n-C16:0) + Phosphate  (cytosol)

35. Phosphatidylserine syntase (n-C16:0), EC 2.7.8.8
   CDP-1,2-dihexadecanoylglycerol + L-Serine -> CMP + H+ + Phosphatidylserine (dihexadecanoyl, n-C16:0)  (cytosol)

36. Phosphatidylserine decarboxylase (n-C16:0), EC 4.1.1.65
   H+ + Phosphatidylserine (dihexadecanoyl, n-C16:0) -> CO2 + Phosphatidylethanolamine (dihexadecanoyl, n-C16:0)  (cytosol)
   Genes: WP_081752566.1

37. Phosphatidate phosphatase (n-C16:0), EC 3.1.3.4
   H2O + 1,2-dihexadecanoyl-sn-glycerol 3-phosphate -> 1,2-Diacyl-sn-glycerol (dihexadecanoyl, n-C16:0) + Phosphate  (cytosol)

38. Diacylglycerol kinase (n-C16:0), EC 2.7.1.107
   1,2-Diacyl-sn-glycerol (dihexadecanoyl, n-C16:0) + ATP -> ADP + H+ + 1,2-dihexadecanoyl-sn-glycerol 3-phosphate  (cytosol)
   Genes: WP_026369976.1 or WP_043097821.1

39. Acylphosphatase (C16:0)
   H2O + Hexadecanoyl-phosphate (n-C16:0) -> 2 H+ + Hexadecanoate (n-C16:0) + Phosphate  (cytosol)
   Genes: WP_026370146.1

40. Acyl-(acyl carrier protein):phosphate acyltransferase (C16:1)
   H+ + Cis-hexadec-9-enoyl-[acyl-carrier protein] (n-C16:1) + Phosphate -> Acyl carrier protein + Hexadecanoyl-phosphate (n-C16:1)  (cytosol)
   Genes: WP_026369370.1

41. Acyl-phosphate:glycerol-3-phosphate acyltransferase (C16:1)
   Glycerol 3-phosphate + Hexadecanoyl-phosphate (n-C16:1) -> 1-hexadec-9-enoyl-sn-glycerol 3-phosphate + H+ + Phosphate  (cytosol)
   Genes: WP_029214995.1

42. 1-hexadec-7-enoyl-sn-glycerol 3-phosphate O-acyltransferase (n-C16:1), EC 2.3.1.51
   1-hexadec-9-enoyl-sn-glycerol 3-phosphate + Cis-hexadec-9-enoyl-[acyl-carrier protein] (n-C16:1) -> Acyl carrier protein + 1,2-dihexadec-9-enoyl-sn-glycerol 3-phosphate  (cytosol)
   Genes: WP_081752604.1

43. CDP-diacylglycerol synthetase (n-C16:1), EC 2.7.7.41
   CTP + H+ + 1,2-dihexadec-9-enoyl-sn-glycerol 3-phosphate -> CDP-1,2-dihexadec-9-enoylglycerol + Diphosphate  (cytosol)
   Genes: WP_029215583.1 or WP_052344010.1

44. Phosphatidylglycerol synthase (n-C16:1), EC 2.7.8.5
   CDP-1,2-dihexadec-9-enoylglycerol + Glycerol 3-phosphate -> CMP + H+ + Phosphatidylglycerophosphate (dihexadec-9-enoyl, n-C16:1)  (cytosol)
   Genes: WP_043097223.1 or WP_081752898.1

45. Phosphatidylglycerol phosphate phosphatase (n-C16:1), EC 3.1.3.27
   H2O + Phosphatidylglycerophosphate (dihexadec-9-enoyl, n-C16:1) -> Phosphatidylglycerol (dihexadec-9-enoyl, n-C16:1) + Phosphate  (cytosol)

46. Phosphatidate phosphatase (n-C16:1)
   H2O + 1,2-dihexadec-9-enoyl-sn-glycerol 3-phosphate -> 1,2-Diacyl-sn-glycerol (dihexadec-9-enoyl, n-C16:1) + Phosphate  (cytosol)

47. Diacylglycerol kinase (n-C16:1)
   1,2-Diacyl-sn-glycerol (dihexadec-9-enoyl, n-C16:1) + ATP -> ADP + H+ + 1,2-dihexadec-9-enoyl-sn-glycerol 3-phosphate  (cytosol)
   Genes: WP_026369976.1 or WP_043097821.1

48. Acylphosphatase (C16:1)
   H2O + Hexadecanoyl-phosphate (n-C16:1) -> 2 H+ + Hexadecenoate (n-C16:1) + Phosphate  (cytosol)
   Genes: WP_026370146.1

49. 2-acyl-glycerophospho-ethanolamine acyltransferase (n-C16:1)
   2-Acyl-sn-glycero-3-phosphoethanolamine (n-C16:1) + ATP + Hexadecenoate (n-C16:1) -> AMP + Phosphatidylethanolamine (dihexadec-9enoyl, n-C16:1) + Diphosphate  (cytosol)
   Genes: WP_029214887.1

50. Acyl-(acyl carrier protein):phosphate acyltransferase (C18:0)
   H+ + Octadecanoyl-ACP (n-C18:0ACP) + Phosphate -> Acyl carrier protein + Octadecanoyl-phosphate (n-C18:0)  (cytosol)
   Genes: WP_026369370.1

51. Acyl-phosphate:glycerol-3-phosphate acyltransferase (C18:0)
   Glycerol 3-phosphate + Octadecanoyl-phosphate (n-C18:0) -> 1-octadecanoyl-sn-glycerol 3-phosphate + H+ + Phosphate  (cytosol)
   Genes: WP_029214995.1

52. 1-octadecanoyl-sn-glycerol 3-phosphate O-acyltransferase (n-C18:0), EC 2.3.1.51
   1-octadecanoyl-sn-glycerol 3-phosphate + Octadecanoyl-ACP (n-C18:0ACP) -> Acyl carrier protein + 1,2-dioctadecanoyl-sn-glycerol 3-phosphate  (cytosol)
   Genes: WP_081752604.1

53. CDP-diacylglycerol synthetase (n-C18:0), EC 2.7.7.41
   CTP + H+ + 1,2-dioctadecanoyl-sn-glycerol 3-phosphate -> CDP-1,2-dioctadecanoylglycerol + Diphosphate  (cytosol)
   Genes: WP_029215583.1 or WP_052344010.1

54. Phosphatidylglycerol synthase (n-C18:0), EC 2.7.8.5
   CDP-1,2-dioctadecanoylglycerol + Glycerol 3-phosphate -> CMP + H+ + Phosphatidylglycerophosphate (dioctadecanoyl, n-C18:0)  (cytosol)
   Genes: WP_043097223.1 or WP_081752898.1

55. Phosphatidylglycerol phosphate phosphatase (n-C18:0), EC 3.1.3.27
   H2O + Phosphatidylglycerophosphate (dioctadecanoyl, n-C18:0) -> Phosphatidylglycerol (dioctadecanoyl, n-C18:0) + Phosphate  (cytosol)

56. Phosphatidylserine syntase (n-C18:0), EC 2.7.8.8
   CDP-1,2-dioctadecanoylglycerol + L-Serine -> CMP + H+ + Phosphatidylserine (dioctadecanoyl, n-C18:0)  (cytosol)

57. Phosphatidylserine decarboxylase (n-C18:0), EC 4.1.1.65
   H+ + Phosphatidylserine (dioctadecanoyl, n-C18:0) -> CO2 + Phosphatidylethanolamine (dioctadecanoyl, n-C18:0)  (cytosol)
   Genes: WP_081752566.1

58. Phosphatidate phosphatase (n-C18:0)
   H2O + 1,2-dioctadecanoyl-sn-glycerol 3-phosphate -> 1,2-Diacyl-sn-glycerol (dioctadecanoyl, n-C18:0) + Phosphate  (cytosol)

59. Diacylglycerol kinase (n-C18:0)
   1,2-Diacyl-sn-glycerol (dioctadecanoyl, n-C18:0) + ATP -> ADP + H+ + 1,2-dioctadecanoyl-sn-glycerol 3-phosphate  (cytosol)
   Genes: WP_026369976.1 or WP_043097821.1

60. Acylphosphatase (C18:0)
   H2O + Octadecanoyl-phosphate (n-C18:0) -> 2 H+ + Octadecanoate (n-C18:0) + Phosphate  (cytosol)
   Genes: WP_026370146.1

61. Acyl-(acyl carrier protein):phosphate acyltransferase (C18:1)
   H+ + Cis-octadec-11-enoyl-[acyl-carrier protein] (n-C18:1) + Phosphate -> Acyl carrier protein + Octadecanoyl-phosphate (n-C18:1)  (cytosol)
   Genes: WP_026369370.1

62. Acyl-phosphate:glycerol-3-phosphate acyltransferase (C18:1)
   Glycerol 3-phosphate + Octadecanoyl-phosphate (n-C18:1) -> 1-octadec-11-enoyl-sn-glycerol 3-phosphate + H+ + Phosphate  (cytosol)
   Genes: WP_029214995.1

63. 1-octadec-7-enoyl-sn-glycerol 3-phosphate O-acyltransferase (n-C18:1), EC 2.3.1.51
   1-octadec-11-enoyl-sn-glycerol 3-phosphate + Cis-octadec-11-enoyl-[acyl-carrier protein] (n-C18:1) -> Acyl carrier protein + 1,2-dioctadec-11-enoyl-sn-glycerol 3-phosphate  (cytosol)
   Genes: WP_081752604.1

64. CDP-diacylglycerol synthetase (n-C18:1), EC 2.7.7.41
   CTP + H+ + 1,2-dioctadec-11-enoyl-sn-glycerol 3-phosphate -> CDP-1,2-dioctadec-11-enoylglycerol + Diphosphate  (cytosol)
   Genes: WP_029215583.1 or WP_052344010.1

65. Phosphatidylglycerol synthase (n-C18:1), EC 2.7.8.5
   CDP-1,2-dioctadec-11-enoylglycerol + Glycerol 3-phosphate -> CMP + H+ + Phosphatidylglycerophosphate (dioctadec-11-enoyl, n-C18:1)  (cytosol)
   Genes: WP_043097223.1 or WP_081752898.1

66. Phosphatidylglycerol phosphate phosphatase (n-C18:1), EC 3.1.3.27
   H2O + Phosphatidylglycerophosphate (dioctadec-11-enoyl, n-C18:1) -> Phosphatidylglycerol (dioctadec-11-enoyl, n-C18:1) + Phosphate  (cytosol)

67. Phosphatidylserine syntase (n-C18:1), EC 2.7.8.8
   CDP-1,2-dioctadec-11-enoylglycerol + L-Serine -> CMP + H+ + Phosphatidylserine (dioctadec-11-enoyl, n-C18:1)  (cytosol)

68. Phosphatidylserine decarboxylase (n-C18:1), EC 4.1.1.65
   H+ + Phosphatidylserine (dioctadec-11-enoyl, n-C18:1) -> CO2 + Phosphatidylethanolamine (dioctadec-11-enoyl, n-C18:1)  (cytosol)
   Genes: WP_081752566.1

69. Acylphosphatase (C18:1)
   H2O + Octadecanoyl-phosphate (n-C18:1) -> 2 H+ + Octadecenoate (n-C18:1) + Phosphate  (cytosol)
   Genes: WP_026370146.1

70. Aldose reductase (acetol)
   Acetol + H+ + NADH -> (R)-Propane-1,2-diol + NAD+  (cytosol)

71. Diacylglycerol kinase (n-C14:0)
   1,2-Diacyl-sn-glycerol (ditetradecanoyl, n-C14:0) + ATP -> ADP + H+ + 1,2-ditetradecanoyl-sn-glycerol 3-phosphate  (cytosol)
   Genes: WP_026369976.1 or WP_043097821.1

72. Glycerophosphodiester phosphodiesterase (Glycerophosphocholine), EC 3.1.4.46
   Sn-Glycero-3-phosphocholine + H2O -> Choline + Glycerol 3-phosphate + H+  (cytosol)
   Genes: WP_026369197.1

73. Glycerol-3-phosphate acyltransferase (C16:0), EC 2.3.1.15
   Glycerol 3-phosphate + Palmitoyl-ACP (n-C16:0ACP) -> 1-hexadecanoyl-sn-glycerol 3-phosphate + Acyl carrier protein  (cytosol)
   Genes: WP_081752708.1

74. Glycerol-3-phosphate acyltransferase (C16:1), EC 2.3.1.15
   Glycerol 3-phosphate + Cis-hexadec-9-enoyl-[acyl-carrier protein] (n-C16:1) -> 1-hexadec-9-enoyl-sn-glycerol 3-phosphate + Acyl carrier protein  (cytosol)
   Genes: WP_081752708.1

75. Glycerol-3-phosphate acyltransferase (C18:0), EC 2.3.1.15
   Glycerol 3-phosphate + Octadecanoyl-ACP (n-C18:0ACP) -> 1-octadecanoyl-sn-glycerol 3-phosphate + Acyl carrier protein  (cytosol)
   Genes: WP_081752708.1

76. Glycerol-3-phosphate acyltransferase (C18:1), EC 2.3.1.15
   Glycerol 3-phosphate + Cis-octadec-11-enoyl-[acyl-carrier protein] (n-C18:1) -> 1-octadec-11-enoyl-sn-glycerol 3-phosphate + Acyl carrier protein  (cytosol)
   Genes: WP_081752708.1

77. Glycerol-3-phosphate dehydrogenase (NAD), EC 1.1.1.94
   Glycerol 3-phosphate + NAD+ <-> Dihydroxyacetone phosphate + H+ + NADH  (cytosol)
   Genes: WP_052343960.1

78. Glycerophosphodiester phosphodiesterase (Glycerophosphoglycerol), EC 3.1.4.46
   Glycerophosphoglycerol + H2O -> Glycerol + Glycerol 3-phosphate + H+  (cytosol)
   Genes: WP_026369197.1

79. Lysophospholipase L2 (2-acylglycerophosphoethanolamine, n-C16:0), EC 3.1.1.5
   2-Acyl-sn-glycero-3-phosphoethanolamine (n-C16:0) + H2O -> Sn-Glycero-3-phosphoethanolamine + H+ + Hexadecanoate (n-C16:0)  (cytosol)
   Genes: WP_081752832.1

80. Glycerophosphodiester phosphodiesterase (Glycerophosphoethanolamine), EC 3.1.4.46
   Sn-Glycero-3-phosphoethanolamine + H2O -> Ethanolamine + Glycerol 3-phosphate + H+  (cytosol)
   Genes: WP_026369197.1

81. Lysophospholipase L2 (2-acylglycerophosphoethanolamine, n-C18:0), EC 3.1.1.5
   2-Acyl-sn-glycero-3-phosphoethanolamine (n-C18:0) + H2O -> Sn-Glycero-3-phosphoethanolamine + H+ + Octadecanoate (n-C18:0)  (cytosol)
   Genes: WP_081752832.1

82. Phosphatidylglycerol phosphate phosphatase (periplasm, n-C14:0), EC 3.1.3.27
   H2O + Phosphatidylglycerophosphate (didodecanoyl, n-C12:0) -> Phosphatidylglycerol (didodecanoyl, n-C12:0) + Phosphate  (periplasm)

83. Phospholipase A1 (phosphatidylglycerol, n-C12:0) (periplasm)
   H2O + Phosphatidylglycerol (didodecanoyl, n-C12:0) -> 2-Acyl-sn-glycero-3-phosphoglycerol (n-C12:0) + Dodecanoate (n-C12:0) + H+  (periplasm)

84. Phospholipase A2 (phosphatidylglycerol, n-C12:0) (periplasm)
   H2O + Phosphatidylglycerol (didodecanoyl, n-C12:0) -> 1-Acyl-sn-glycero-3-phosphoglycerol (n-C12:0) + Dodecanoate (n-C12:0) + H+  (periplasm)

85. Lysophospholipase L1 (2-acylglycerophosphoglycerol, n-C12:0) (periplasm)
   1-Acyl-sn-glycero-3-phosphoglycerol (n-C12:0) + H2O -> Dodecanoate (n-C12:0) + Glycerophosphoglycerol + H+  (periplasm)
   Genes: WP_026369157.1

86. Phosphatidylglycerol phosphate phosphatase (periplasm, n-C14:0)
   H2O + Phosphatidylglycerophosphate (ditetradecanoyl, n-C14:0) -> Phosphatidylglycerol (ditetradecanoyl, n-C14:0) + Phosphate  (periplasm)

87. Cardiolipin synthase (periplasmic, n-C14:0)
   2 Phosphatidylglycerol (ditetradecanoyl, n-C14:0) <-> Cardiolipin (tetratetradecanoyl, n-C14:0) + Glycerol  (periplasm)
   Genes: WP_081752948.1

88. Cardiolipin hydrolase (periplasm, n-C14:0)
   Cardiolipin (tetratetradecanoyl, n-C14:0) + H2O -> H+ + 1,2-ditetradecanoyl-sn-glycerol 3-phosphate + Phosphatidylglycerol (ditetradecanoyl, n-C14:0)  (periplasm)

89. Phosphatidate phosphatase (periplasmic, n-C14:0)
   H2O + 1,2-ditetradecanoyl-sn-glycerol 3-phosphate -> 1,2-Diacyl-sn-glycerol (ditetradecanoyl, n-C14:0) + Phosphate  (periplasm)

90. Phospholipase A2 (phosphatidate, n-C14:0) (periplasm), EC 3.1.1.4
   H2O + 1,2-ditetradecanoyl-sn-glycerol 3-phosphate -> 1-tetradecanoyl-sn-glycerol 3-phosphate + H+ + Tetradecanoate (n-C14:0)  (periplasm)

91. Lysophospholipase L1 (2-acylglycerophosphotidate, n-C14:0) (periplasm), EC 3.1.1.5
   1-tetradecanoyl-sn-glycerol 3-phosphate + H2O -> Glycerol 3-phosphate + H+ + Tetradecanoate (n-C14:0)  (periplasm)
   Genes: WP_026369157.1

92. Cardiolipin synthase (periplasmic, n-C14:1)
   2 Phosphatidylglycerol (ditetradec-7-enoyl, n-C14:1) <-> Cardiolipin (tetratetradec-7-enoyl, n-C14:1) + Glycerol  (periplasm)
   Genes: WP_081752948.1

93. Cardiolipin hydrolase (periplasm, n-C14:1)
   Cardiolipin (tetratetradec-7-enoyl, n-C14:1) + H2O -> H+ + 1,2-ditetradec-7-enoyl-sn-glycerol 3-phosphate + Phosphatidylglycerol (ditetradec-7-enoyl, n-C14:1)  (periplasm)

94. Phospholipase A2 (phosphatidate, n-C14:1) (periplasm), EC 3.1.1.4
   H2O + 1,2-ditetradec-7-enoyl-sn-glycerol 3-phosphate -> 1-tetradec-7-enoyl-sn-glycerol 3-phosphate + H+ + Tetradecenoate (n-C14:1)  (periplasm)

95. Lysophospholipase L1 (2-acylglycerophosphotidate, n-C14:1) (periplasm), EC 3.1.1.5
   1-tetradec-7-enoyl-sn-glycerol 3-phosphate + H2O -> Glycerol 3-phosphate + H+ + Tetradecenoate (n-C14:1)  (periplasm)
   Genes: WP_026369157.1

96. Cardiolipin synthase (periplasmic, n-C16:0)
   2 Phosphatidylglycerol (dihexadecanoyl, n-C16:0) <-> Cardiolipin (tetrahexadecanoyl, n-C16:0) + Glycerol  (periplasm)
   Genes: WP_081752948.1

97. Cardiolipin hydrolase (periplasm, n-C16:0)
   Cardiolipin (tetrahexadecanoyl, n-C16:0) + H2O -> H+ + 1,2-dihexadecanoyl-sn-glycerol 3-phosphate + Phosphatidylglycerol (dihexadecanoyl, n-C16:0)  (periplasm)

98. Phospholipase A2 (phosphatidate, n-C16:0) (periplasm), EC 3.1.1.4
   H2O + 1,2-dihexadecanoyl-sn-glycerol 3-phosphate -> 1-hexadecanoyl-sn-glycerol 3-phosphate + H+ + Hexadecanoate (n-C16:0)  (periplasm)

99. Lysophospholipase L1 (2-acylglycerophosphotidate, n-C16:0) (periplasm), EC 3.1.1.5
   1-hexadecanoyl-sn-glycerol 3-phosphate + H2O -> Glycerol 3-phosphate + H+ + Hexadecanoate (n-C16:0)  (periplasm)
   Genes: WP_026369157.1

100. Cardiolipin synthase (periplasmic, n-C16:1)
   2 Phosphatidylglycerol (dihexadec-9-enoyl, n-C16:1) <-> Cardiolipin (tetrahexadec-9-enoyl, n-C16:1) + Glycerol  (periplasm)
   Genes: WP_081752948.1

101. Cardiolipin hydrolase (periplasm, n-C16:1)
   Cardiolipin (tetrahexadec-9-enoyl, n-C16:1) + H2O -> H+ + 1,2-dihexadec-9-enoyl-sn-glycerol 3-phosphate + Phosphatidylglycerol (dihexadec-9-enoyl, n-C16:1)  (periplasm)

102. Phospholipase A2 (phosphatidate, n-C16:1) (periplasm)
   H2O + 1,2-dihexadec-9-enoyl-sn-glycerol 3-phosphate -> 1-hexadec-9-enoyl-sn-glycerol 3-phosphate + H+ + Hexadecenoate (n-C16:1)  (periplasm)

103. Lysophospholipase L1 (2-acylglycerophosphotidate, n-C16:1) (periplasm)
   1-hexadec-9-enoyl-sn-glycerol 3-phosphate + H2O -> Glycerol 3-phosphate + H+ + Hexadecenoate (n-C16:1)  (periplasm)
   Genes: WP_026369157.1

104. Cardiolipin synthase (periplasmic, n-C18:0)
   2 Phosphatidylglycerol (dioctadecanoyl, n-C18:0) <-> Cardiolipin (tetraoctadecanoyl, n-C18:0) + Glycerol  (periplasm)
   Genes: WP_081752948.1

105. Cardiolipin hydrolase (periplasm, n-C18:0)
   Cardiolipin (tetraoctadecanoyl, n-C18:0) + H2O -> H+ + 1,2-dioctadecanoyl-sn-glycerol 3-phosphate + Phosphatidylglycerol (dioctadecanoyl, n-C18:0)  (periplasm)

106. Phospholipase A2 (phosphatidate, n-C18:0) (periplasm), EC 3.1.1.4
   H2O + 1,2-dioctadecanoyl-sn-glycerol 3-phosphate -> 1-octadecanoyl-sn-glycerol 3-phosphate + H+ + Octadecanoate (n-C18:0)  (periplasm)

107. Lysophospholipase L1 (2-acylglycerophosphotidate, n-C18:0) (periplasm), EC 3.1.1.5
   1-octadecanoyl-sn-glycerol 3-phosphate + H2O -> Glycerol 3-phosphate + H+ + Octadecanoate (n-C18:0)  (periplasm)
   Genes: WP_026369157.1

108. Cardiolipin synthase (periplasmic, n-C18:1)
   2 Phosphatidylglycerol (dioctadec-11-enoyl, n-C18:1) <-> Cardiolipin (tetraoctadec-11-enoyl, n-C18:1) + Glycerol  (periplasm)
   Genes: WP_081752948.1

109. Cardiolipin hydrolase (periplasm, n-C18:1)
   Cardiolipin (tetraoctadec-11-enoyl, n-C18:1) + H2O -> H+ + 1,2-dioctadec-11-enoyl-sn-glycerol 3-phosphate + Phosphatidylglycerol (dioctadec-11-enoyl, n-C18:1)  (periplasm)

110. Phospholipase A2 (phosphatidate, n-C18:1) (periplasm)
   H2O + 1,2-dioctadec-11-enoyl-sn-glycerol 3-phosphate -> 1-octadec-11-enoyl-sn-glycerol 3-phosphate + H+ + Octadecenoate (n-C18:1)  (periplasm)

111. Lysophospholipase L1 (2-acylglycerophosphotidate, n-C18:1) (periplasm)
   1-octadec-11-enoyl-sn-glycerol 3-phosphate + H2O -> Glycerol 3-phosphate + H+ + Octadecenoate (n-C18:1)  (periplasm)
   Genes: WP_026369157.1

112. Phosphatidylglycerol phosphate phosphatase (periplasm, n-C14:1)
   H2O + Phosphatidylglycerophosphate (ditetradec-7-enoyl, n-C14:1) -> Phosphatidylglycerol (ditetradec-7-enoyl, n-C14:1) + Phosphate  (periplasm)

113. Phosphatidylglycerol phosphate phosphatase (periplasm, n-C16:0), EC 3.1.3.27
   H2O + Phosphatidylglycerophosphate (dihexadecanoyl, n-C16:0) -> Phosphatidylglycerol (dihexadecanoyl, n-C16:0) + Phosphate  (periplasm)

114. Phosphatidylglycerol phosphate phosphatase (periplasm, n-C16:1), EC 3.1.3.27
   H2O + Phosphatidylglycerophosphate (dihexadec-9-enoyl, n-C16:1) -> Phosphatidylglycerol (dihexadec-9-enoyl, n-C16:1) + Phosphate  (periplasm)

115. Phosphatidylglycerol phosphate phosphatase (periplasm, n-C18:0), EC 3.1.3.27
   H2O + Phosphatidylglycerophosphate (dioctadecanoyl, n-C18:0) -> Phosphatidylglycerol (dioctadecanoyl, n-C18:0) + Phosphate  (periplasm)

116. Phosphatidylglycerol phosphate phosphatase (periplasm, n-C18:1), EC 3.1.3.27
   H2O + Phosphatidylglycerophosphate (dioctadec-11-enoyl, n-C18:1) -> Phosphatidylglycerol (dioctadec-11-enoyl, n-C18:1) + Phosphate  (periplasm)

117. Phospholipase A1 (phosphatidylethanolamine, n-C14:1) (periplasm)
   H2O + Phosphatidylethanolamine (ditetradec-7-enoyl, n-C14:1) -> 2-Acyl-sn-glycero-3-phosphoethanolamine (n-C14:1) + H+ + Tetradecenoate (n-C14:1)  (periplasm)

118. Phospholipase A1 (phosphatidylethanolamine, n-C16:0) (periplasm), EC 3.1.1.32
   H2O + Phosphatidylethanolamine (dihexadecanoyl, n-C16:0) -> 2-Acyl-sn-glycero-3-phosphoethanolamine (n-C16:0) + H+ + Hexadecanoate (n-C16:0)  (periplasm)

119. Phospholipase A1 (phosphatidylethanolamine, n-C16:1) (periplasm)
   H2O + Phosphatidylethanolamine (dihexadec-9enoyl, n-C16:1) -> 2-Acyl-sn-glycero-3-phosphoethanolamine (n-C16:1) + H+ + Hexadecenoate (n-C16:1)  (periplasm)

120. Phospholipase A1 (phosphatidylethanolamine, n-C18:0) (periplasm), EC 3.1.1.32
   H2O + Phosphatidylethanolamine (dioctadecanoyl, n-C18:0) -> 2-Acyl-sn-glycero-3-phosphoethanolamine (n-C18:0) + H+ + Octadecanoate (n-C18:0)  (periplasm)

121. Phospholipase A2 (phosphatidate, n-C12:0) (periplasm), EC 3.1.1.4
   H2O + 1,2-didodecanoyl-sn-glycerol 3-phosphate -> 1-dodecanoyl-sn-glycerol 3-phosphate + Dodecanoate (n-C12:0) + H+  (periplasm)

122. Lysophospholipase L1 (2-acylglycerophosphotidate, n-C12:0) (periplasm), EC 3.1.1.5
   1-dodecanoyl-sn-glycerol 3-phosphate + H2O -> Dodecanoate (n-C12:0) + Glycerol 3-phosphate + H+  (periplasm)
   Genes: WP_026369157.1

123. Phospholipase A2 (phosphatidylethanolamine, n-C12:0) (periplasm)
   H2O + Phosphatidylethanolamine (didodecanoyl, n-C12:0) -> 1-Acyl-sn-glycero-3-phosphoethanolamine (n-C12:0) + Dodecanoate (n-C12:0) + H+  (periplasm)

124. Lysophospholipase L1 (2-acylglycerophosphoethanolamine, n-C12:0) (periplasm)
   1-Acyl-sn-glycero-3-phosphoethanolamine (n-C12:0) + H2O -> Dodecanoate (n-C12:0) + Sn-Glycero-3-phosphoethanolamine + H+  (periplasm)
   Genes: WP_026369157.1

125. Phospholipase A2 (phosphatidylethanolamine, n-C14:0) (periplasm)
   H2O + Phosphatidylethanolamine (ditetradecanoyl, n-C14:0) -> 1-Acyl-sn-glycero-3-phosphoethanolamine (n-C14:0) + H+ + Tetradecanoate (n-C14:0)  (periplasm)

126. Lysophospholipase L1 (2-acylglycerophosphoethanolamine, n-C14:0) (periplasm)
   1-Acyl-sn-glycero-3-phosphoethanolamine (n-C14:0) + H2O -> Sn-Glycero-3-phosphoethanolamine + H+ + Tetradecanoate (n-C14:0)  (periplasm)
   Genes: WP_026369157.1

127. Phospholipase A2 (phosphatidylethanolamine, n-C18:1) (periplasm)
   H2O + Phosphatidylethanolamine (dioctadec-11-enoyl, n-C18:1) -> 1-Acyl-sn-glycero-3-phosphoethanolamine (n-C18:1) + H+ + Octadecenoate (n-C18:1)  (periplasm)

128. Lysophospholipase L1 (2-acylglycerophosphoethanolamine, n-C18:1) (periplasm)
   1-Acyl-sn-glycero-3-phosphoethanolamine (n-C18:1) + H2O -> Sn-Glycero-3-phosphoethanolamine + H+ + Octadecenoate (n-C18:1)  (periplasm)
   Genes: WP_026369157.1

Subsystem: Glycerophospholipid metabolism